Riboflavin biosynthesis in Streptomyces argyrophylli

Class: Cofactor biosynthesis. Proteins placed by automatic annotation (unreviewed entries).

Sub-pathway: 2-hydroxy-3-oxobutyl phosphate from D-ribulose 5-phosphate
Step 1 of 1: 3,4-dihydroxy-2-butanone-4-phosphate synthase (EC 4.1.99.12); GTP cyclohydrolase II (EC 3.5.4.25). Genes: ribBA (HKX69_29000, A0A6M4PTI8)
  D-ribulose 5-phosphate = (2S)-2-hydroxy-3-oxobutyl phosphate + formate + H(+) [RHEA:18457]
  GTP + 4 H2O = 2,5-diamino-6-hydroxy-4-(5-phosphoribosylamino)-pyrimidine + formate + 2 phosphate + 3 H(+) [RHEA:23704]

Sub-pathway: 5-amino-6-(D-ribitylamino)uracil from GTP
Step 1 of 4: GTP cyclohydrolase II (EC 3.5.4.25). Genes: ribA (HKX69_00240, A0A6M4PCP5), ribA (HKX69_04975, A0A6M4PEQ1), ribA (HKX69_18315, A0A6M4PK58)
  GTP + 4 H2O = 2,5-diamino-6-hydroxy-4-(5-phosphoribosylamino)-pyrimidine + formate + 2 phosphate + 3 H(+) [RHEA:23704]
Step 2 of 4: diaminohydroxyphosphoribosylaminopyrimidine deaminase (EC 3.5.4.26); 5-amino-6-(5-phosphoribosylamino)uracil reductase (EC 1.1.1.193). Genes: HKX69_18325 (A0A6M4PKT2)
  2,5-diamino-6-hydroxy-4-(5-phosphoribosylamino)-pyrimidine + H2O + H(+) = 5-amino-6-(5-phospho-D-ribosylamino)uracil + NH4(+) [RHEA:21868]
  5-amino-6-(5-phospho-D-ribitylamino)uracil + NADP(+) = 5-amino-6-(5-phospho-D-ribosylamino)uracil + NADPH + H(+) [RHEA:17845]

Sub-pathway: riboflavin from 2-hydroxy-3-oxobutyl phosphate and 5-amino-6-(D-ribitylamino)uracil
Step 1 of 2: 6,7-dimethyl-8-ribityllumazine synthase (EC 2.5.1.78). Genes: ribH (HKX69_29005, A0A6M4PQS2)
  (2S)-2-hydroxy-3-oxobutyl phosphate + 5-amino-6-(D-ribitylamino)uracil = 6,7-dimethyl-8-(1-D-ribityl)lumazine + phosphate + 2 H2O + H(+) [RHEA:26152]
